Gut microbiome atlas model msp_0226, a genome-scale metabolic model of Desulfovibrionaceae bacterium CIM:MAG 900 (metagenomic species pangenome msp_0226): subsystems with one or two reactions
The model file names no subsystems; reactions are grouped by the subsystem or pathway that their identifiers have in BiGG, VMH, KEGG or MetaCyc, so a group may be only a fragment of its pathway.

(aminomethyl)phosphonate degradation
- H2O + PPi -> 2 Phosphate + 2 H+ in the cytosol. Pyrophosphate phosphohydrolase (EC 3.6.1.1), no gene assigned.

pyruvate fermentation to acetate and lactate I
- NAD + CoA + Pyruvate -> NADH + CO2 + Acetyl-CoA in the cytosol. pyruvate:NAD+ 2-oxidoreductase (CoA-acetylating) (EC 1.2.4.1, 1.8.1.4, 2.3.1.12, 1.2.1.51), no gene assigned.

superoxide radicals degradation
- 2 O2- -> O2 + H2O2 in the cytosol. Superoxide:superoxide oxidoreductase (EC 1.15.1.1), no gene assigned.

D-Alanine metabolism
- L-Alanine <-> D-Alanine in the cytosol. L-Alanine racemase (EC 5.1.1.1), no gene assigned.
- ATP + 2 D-Alanine -> ADP + Phosphate + H+ + Ala-Ala in the cytosol. D-AlanineD-Alanine ligase (ADP-forming) (EC 6.3.2.4), no gene assigned.

Carbon fixation pathways in prokaryotes
- NADH + H+ + Fumarate -> NAD + Succinate in the cytosol. succinate:NAD+ oxidoreductase (EC 1.3.1.6), no gene assigned.

superpathway of chorismate metabolism
- H2O + GTP -> Formate + H+ + 7,8-Dihydroneopterin 3'-triphosphate in the cytosol. GTP 7,8-8,9-dihydrolase (EC 3.5.4.16), no gene assigned.

S-methyl-5-thio-alpha-D-ribose 1-phosphate degradation II
- MTTL + O-Acetyl-L-homoserine -> Acetate + L-Methionine + H+ in the cytosol. O-Acetyl-L-homoserine acetate-lyase (adding methanethiol) (EC 2.5.1.49, 4.2.99.10), no gene assigned.

beta-alanine biosynthesis II
- ATP + CoA + H+ + Propionate -> PPi + AMP + Propionyl-CoA in the cytosol. Propanoate:CoA ligase (AMP-forming) (EC 6.2.1.17, 6.2.1.1), no gene assigned.

glycerol degradation V
- Phosphoenolpyruvate + Glycerone -> Pyruvate + Glycerone-phosphate in the cytosol. Phosphoenolpyruvate:glycerone phosphotransferase (EC 2.7.1.121), no gene assigned.

choline-O-sulfate degradation
- H2O + Choline sulfate -> Sulfate + H+ + Choline in the cytosol. Choline sulfate sulfohydrolase (EC 3.1.6.6), no gene assigned.

superpathway of (Kdo)2-lipid A biosynthesis
- D-Arabinose5-phosphate <-> D-Ribulose5-phosphate in the cytosol. D-Arabinose-5-phosphate ketol-isomerase (EC 5.3.1.13), no gene assigned.

4-hydroxyphenylacetate degradation
- 4-Hydroxy-2-ketopimelate <-> Pyruvate + 4-Oxobutanoate in the cytosol. 4-hydroxy-2-oxo-heptandioate succinate semialdehyde-lyase (EC 4.1.2.-), no gene assigned.

L-idonate degradation
- NADH + H+ + 5-Dehydrogluconate -> NAD + GLCN in the cytosol. D-Gluconate:NAD+ 5-oxidoreductase (EC 1.1.1.69), no gene assigned.
- NADPH + H+ + 5-Dehydrogluconate -> NADP + GLCN in the cytosol. D-Gluconate:NADP+ 5-oxidoreductase (EC 1.1.1.69), no gene assigned.

sedoheptulose bisphosphate bypass
- ATP + Sedoheptulose7-phosphate -> ADP + Sedoheptulose 1,7-bisphosphate in the cytosol. ATP:Sedoheptulose 7-phosphate 1-phosphotransferase (EC 2.7.1.11), no gene assigned.

Caprolactam degradation
- NADH + H+ + Cyclohexanone -> NAD + Hexalin in the cytosol. cyclohexanol:NAD+ oxidoreductase (EC 1.1.1.90, 1.1.1.245), no gene assigned.

C5-Branched dibasic acid metabolism
- H+ + cis-Aconitate -> CO2 + Itaconate in the cytosol. cis-Aconitate carboxy-lyase (EC 4.1.1.6), no gene assigned.
- ATP + CoA + Itaconate <-> ADP + Phosphate + Itaconyl-CoA in the cytosol. Itaconate:CoA ligase (ADP-forming) (EC 6.2.1.5), no gene assigned.

L-lysine biosynthesis I
- Pyruvate + L-Aspartate4-semialdehyde -> 2 H2O + H+ + Dihydrodipicolinate in the cytosol. L-Aspartate-4-semialdehyde hydro-lyase (adding pyruvate and (EC 4.2.1.52), no gene assigned.

glycocholate metabolism (bacteria)
- NADH + H+ + 3alpha,12alpha-Dihydroxy-7-oxo-5beta-cholanate -> NAD + Cholate in the cytosol. 3alpha,7alpha,12alpha-Trihydroxy-5beta-cholanate:NAD+ (EC 1.1.1.159), no gene assigned.

superpathway of pentose and pentitol degradation
- D-Arabinonate -> H2O + 2-Dehydro-3-deoxy-D-xylonate in the cytosol. D-Arabinonate hydro-lyase (EC 4.2.1.5), no gene assigned.

Sphingolipid metabolism
- H2O + LacCer -> beta D-Galactose + Glucocerebroside in the cytosol. beta-D-Galactosyl-1,4-beta-D-glucosylceramide galactohydrolase (EC 3.2.1.23), no gene assigned.
- H2O + Sulfatide -> Sulfate + H+ + Cerebroside in the cytosol. Sulfatide sulfohydrolase (EC 3.1.6.1, 3.1.6.8), no gene assigned.

alpha-Linolenic acid metabolism
- NADPH + H+ + 12-OPDA -> NADP + OPC-8:0 in the cytosol. 8-[(1R,2R)-3-oxo-2-{(Z)-pent-2-enyl}cyclopentyl]octanoate:NADP+ (EC 1.3.1.42), no gene assigned.

superpathway of seleno-compound metabolism
- O-Acetyl-L-serine + Selenide <-> Acetate + H+ + Selenocysteine in the cytosol. O3-Acetyl-L-serine acetate-lyase (adding hydrogen sulfide) (EC 2.5.1.47), no gene assigned.

arachidonate metabolites biosynthesis
- H2O + Leukotriene C4 <-> L-Glutamate + LTD4 in the cytosol. (5-Glutamyl)-peptide:amino-acid 5-glutamyltransferase (EC 2.3.2.2), no gene assigned.

D-Arginine and D-ornithine metabolism
- H2O + NADP + 2,4-Diaminopentanoate <-> NADPH + NH3 + H+ + 2-Amino-4-oxopentanoate in the cytosol. D-threo-2,4-diaminopentanoate:NADP+ oxidoreductase(phosphorylating) (EC 1.2.1.12, 1.4.1.12), no gene assigned.

Phenylpropanoid biosynthesis
- H2O + beta-D-Glucosyl-2-coumarinate -> D-Glucose + 2-Coumarinate in the cytosol. beta-D-Glucosyl-2-coumarinate glucohydrolase (EC 3.2.1.21), no gene assigned.

Chlorocyclohexane and chlorobenzene degradation
- H2O + Chloroacetic acid <-> H+ + Cl- + Glycolate in the cytosol. Chloroacetic acid halidohydrolase (EC 3.8.1.2, 3.8.1.3), no gene assigned.

poly(ribitol phosphate) wall teichoic acid biosynthesis I (B. subtilis)
- UDP-N-acetyl-D-mannosamine + Undecaprenyl diphospho N-acetyl-glucosamine <-> UDP + N-Acetyl-beta-D-mannosaminyl-1,4-N-acetyl-D- glucosaminyldiphosphoundecaprenol in the cytosol. UDP-N-acetyl-D-mannosamine:N-acetyl-beta-D- (EC 2.4.1.187), no gene assigned.

Butirosin and neomycin biosynthesis
- NADH + FMN + H+ -> NAD + FMNH2 in the cytosol. FMNH2:NAD+ oxidoreductase (EC 1.5.1.29), no gene assigned.
- NADPH + FMN + H+ -> NADP + FMNH2 in the cytosol. FMNH2:NADP+ oxidoreductase (EC 1.5.1.29), no gene assigned.

Limonene and pinene degradation
- H2O + NAD + Perillaldehyde -> NADH + 2 H+ + Perillic acid in the cytosol. Aldehyde:NAD+ oxidoreductase (EC 1.2.1.3), no gene assigned.

Polyketide sugar unit biosynthesis
- 2-Oxoglutarate + dTDP-3-amino-3,6-dideoxy-D-glucose -> L-Glutamate + dTDP-3-oxo-6-deoxy-D-glucose in the cytosol. rxn04285 (EC 2.6.1.89), no gene assigned.
- 2-Oxoglutarate + dTDP-3-amino-3,4,6-trideoxy-D-glucose -> L-Glutamate + dTDP-3-oxo-4,6-dideoxy-D-glucose in the cytosol. rxn04288 (EC 2.6.1.-), no gene assigned.

Isoflavonoid biosynthesis
- NADPH + H+ + 2'-Hydroformononetin <-> NADP + Vestitone in the cytosol. vestitone:NADP+ oxidoreductase (EC 1.3.1.45), no gene assigned.

Biosynthesis of ansamycins
- ribose-5-phosphate + Aminofructose 6-phosphate -> Sedoheptulose7-phosphate + Iminoerythrose 4-phosphate in the cytosol. sedoheptulose-7-phosphate:D-glyceraldehyde-3-phosphate (EC 2.2.1.1), no gene assigned.

Biosynthesis of vancomycin group antibiotics
- H+ + Pyridoxamine phosphate + dTDP 1-ester with (6R)-5,6-dihydro-4-hydroxy-6-methyl-5-oxo-2H-pyran <-> Pyridoxal phosphate + dTDP-3-amino-2,3,6-trideoxy-D-threo-hexopyranos-4-ulose in the cytosol. rxn04480, no gene assigned.
- FMN + (S)-4-Hydroxymandelate -> FMNH2 + 4-Hydroxybenzoylformate in the cytosol. rxn04482, no gene assigned.

Naphthalene degradation
- NADH + H+ + 1-Naphthaldehyde -> NAD + 1-Naphthalenemethanol in the cytosol. alcohol:NAD+ oxidoreductase (EC 1.1.1.1), no gene assigned.
- NADH + H+ + 2-Naphthaldehyde -> NAD + (2-Naphthyl)methanol in the cytosol. alcohol:NAD+ oxidoreductase (EC 1.1.1.1), no gene assigned.

colanic acid building blocks biosynthesis
- GDP-4-dehydro-D-rhamnose <-> GDP-4-keto-6-L-deoxygalactose in the cytosol. rxn04865 (EC 1.1.1.271), no gene assigned.

Metabolism of xenobiotics by cytochrome P450
- NADH + H+ + Chloral hydrate -> H2O + NAD + Trichloroethanol in the cytosol. Trichloroethanol:NAD+ oxidoreductase (EC 1.1.1.1), no gene assigned.

formaldehyde oxidation II (glutathione-dependent)
- NADP + S-(Hydroxymethyl)glutathione -> NADPH + H+ + S-Formylglutathione in the cytosol. S-(hydroxymethyl)glutathione:NADP+ oxidoreductase (EC 1.1.1.284), no gene assigned.

adenosylcobalamin biosynthesis II (aerobic)
- S-Adenosyl-homocysteine + H+ + Precorrin 2 -> S-Adenosyl-L-methionine + Precorrin 1 in the cytosol. S-adenosyl-L-methionine:precorrin-1 C-methyltransferase (EC 2.1.1.107), no gene assigned.
- S-Adenosyl-homocysteine + H+ + Precorrin 1 -> S-Adenosyl-L-methionine + UroporphyrinogenIII in the cytosol. S-adenosyl-L-methionine:uroporphyrinogen-III C-methyltransferase (EC 2.1.1.107), no gene assigned.

long-chain fatty acid activation
- ATP + CoA + H+ + Myristic acid -> PPi + AMP + Myristoyl-CoA in the cytosol. fatty-acid--CoA ligase (tetradecanoate) (EC 6.2.1.3), no gene assigned.

hydrogen oxidation II (aerobic, NAD)
- NAD + H2 -> NADH + H+ in the cytosol. Hydrogen:NAD+ oxidoreductase (EC 1.12.1.2), no gene assigned.

N-Glycan biosynthesis
- GDP-mannose + Dolichyl phosphate <-> GDP + Dolichyl phosphate D-mannose in the cytosol. GDPmannose:dolichyl-phosphate O-beta-D-mannosyltransferase (EC 2.4.1.83), no gene assigned.

Fatty acid elongation
- NADPH + H+ + 3-Oxoacyl-CoA -> NADP + (R)-3-Hydroxyacyl-CoA in the cytosol. (3R)-3-Hydroxyacyl-CoA:NADP+ oxidoreductase (EC 1.1.1.36), no gene assigned.

Glycosphingolipid biosynthesis - ganglio series
- H2O + GM2 -> N-Acetyl-D-chondrosamine + GM3 in the cytosol. N-Acetyl-D-galactosaminyl-(N-acetylneuraminyl)-D-galactosyl-D- (EC 3.2.1.52), no gene assigned.

hydrogen oxidation III (anaerobic, NADP)
- NADP + H2 -> NADPH + H+ in the cytosol. hydrogen:NADP+ oxidoreductase (EC 1.12.1.2), no gene assigned.

UREA CYCLE
- 2 ATP + NH3 + H2CO3 -> 2 ADP + Phosphate + H+ + Carbamoylphosphate in the cytosol. rxn07456 (EC 6.3.5.5), no gene assigned.

vancomycin resistance I
- H2O + Ala-Ala <-> 2 D-Alanine in the cytosol. D-Ala-D-Ala dipeptidase (EC 3.4.13.22, 3.4.17.14), no gene assigned.

Biosynthesis of unsaturated fatty acids
- NADPH + H+ + 3-Oxostearoyl-CoA -> NADP + 3-Hydroxystearoyl-CoA in the cytosol. rxn07573 (EC 1.1.1.-), no gene assigned.

Styrene degradation
- NH3 + PACT -> 2 H2O + H+ + Benzyl cyanide in the cytosol. phenylacetonitrile aminohydrolase (EC 3.5.5.1), no gene assigned.

heptadecane biosynthesis
- ATP + H+ + ocdca + ACP <-> PPi + AMP + Octadecanoyl-ACP in the cytosol. acyl-[acyl-carrier-protein] synthetase  (n-C18:0) (EC 6.2.1.20), no gene assigned.

9-decynoate biosynthesis
- ATP + H+ + Decanoate + ACP <-> PPi + AMP + Decanoyl-ACP in the cytosol. acyl-[acyl-carrier-protein] synthetase  (n-C10:0) (EC 6.2.1.20), no gene assigned.

enterobacterial common antigen biosynthesis
- UDP-N-acetylglucosamine + Undecaprenylphosphate <-> UMP + Undecaprenyl diphospho N-acetyl-glucosamine in the cytosol. UDP-N-acetylglucosamine:undecaprenylphosphate N-acetylglucosamine -1-phosphate transferase (EC 2.7.8.33), no gene assigned.

superpathway of cytosolic glycolysis (plants), pyruvate dehydrogenase and TCA cycle
- NAD + CoA + 2-Oxoglutarate -> NADH + CO2 + Succinyl-CoA in the cytosol. 2-Oxogluterate dehydrogenase (EC 1.2.4.2, 1.8.1.4, 2.3.1.61), no gene assigned.

superpathway of fatty acid biosynthesis II (plant)
- NADH + H+ + (2E)-Hexadecenoyl-[acp] -> NAD + Palmitoyl-ACP in the cytosol. enoyl-[acyl-carrier-protein] reductase (NADH) (n-C16:0) (EC 1.3.1.9), no gene assigned.
- H2O + Palmitoyl-ACP -> H+ + Palmitate + ACP in the cytosol. fatty-acyl-ACP hydrolase (EC 3.1.2.14), no gene assigned.

palmitate biosynthesis I (animals and fungi)
- NADPH + H+ + (2E)-Hexadecenoyl-[acp] -> NADP + Palmitoyl-ACP in the cytosol. enoyl-[acyl-carrier-protein] reductase (NADPH) (n-C16:0) (EC 1.3.1.10), no gene assigned.

superpathway of branched chain amino acid biosynthesis
- NADPH + H+ + 2-Aceto-2-hydroxybutanoate -> NADP + 2,3-Dihydroxy-3-methylvalerate in the cytosol. ketol-acid reductoisomerase (2-Acetolactate) (EC 1.1.1.86), no gene assigned.

superpathway of methylglyoxal degradation
- D-Lactate + Ubiquinone-8 -> Pyruvate + Ubiquinol-8 in the cytosol. D-lactate dehydrogenase (EC 1.1.2.4), no gene assigned.

spermine and spermidine degradation I
- Acetyl-CoA + Spermidine -> CoA + H+ + N1-Acetylspermidine in the cytosol. Spermidine acetyltransferase (EC 2.3.1.57), no gene assigned.

superpathway of phospholipid biosynthesis I (bacteria)
- Glycerol-3-phosphate + strcoa -> CoA + 1-octadecanoyl-sn-glycerol 3-phosphate in the cytosol. stearoyl-glycerol-3-phosphate O-acyltransferase (EC 2.3.1.15), no gene assigned.

Arachidonic acid metabolism
- Leukotriene C4 + Amino acid <-> LTD4 + 5-L-Glutamyl amino acid in the cytosol. (5-Glutamyl)-peptide:amino-acid 5-glutamyltransferase (EC 2.3.2.2), no gene assigned.

Phosphonate and phosphinate metabolism
- Acetyl-CoA + Demethylphosphinothricin <-> CoA + N-Adpt in the cytosol. acetyl-CoA:demethylphosphinothricin N-acetyltransferase (EC 2.3.1.-, 2.3.1.183), no gene assigned.

sulfide oxidation III (persulfide dioxygenase)
- H2O + O2 + S-Sulfanylglutathione -> GSH + Sulfite in the cytosol. S-sulfanylglutathione:oxygen oxidoreductase (EC 1.13.11.18), no gene assigned.

ketogluconate metabolism
- NADP + L-Sorbosonate <-> NADPH + H+ + 2,5-diketo-D-gluconate in the cytosol. 2-dehydro-L-idonate:NADP+ 5-oxidoreductase (EC 1.1.1.274), no gene assigned.

ATP biosynthesis
- ADP [cytosol] + Phosphate [cytosol] + 4 H+ [extracellularC] -> H2O [cytosol] + ATP [cytosol] + 3 H+ [cytosol]. ATP synthase (four protons for one ATP) (periplasm) (EC 3.6.3.14, 7.1.2.2), no gene assigned.

L-leucine degradation I
- ADP + Phosphate + Isovaleryl-CoA -> ATP + CoA + Isovaleric acid in the cytosol. 4-Methyl-2-oxopentanoate:NAD+ oxidoreductase (EC 1.2.1.25), no gene assigned.